Araha.8490s0017 targets
Arabidopsis halleri, PlantRegMap

Method: promoter scan with the factor's binding motif, no further support

Genes with the motif in their promoter (243):
Araha.0018s0029, Araha.0173s0006, Araha.0368s0013, Araha.0374s0005, Araha.0386s0002, Araha.0391s0017, Araha.0408s0005, Araha.0420s0003, Araha.0425s0016, Araha.0490s0003, Araha.0503s0005, Araha.0732s0001, Araha.0746s0007, Araha.0764s0010, Araha.0858s0009, Araha.0881s0011, Araha.0937s0004, Araha.0971s0002, Araha.10043s0002, Araha.10071s0001, Araha.10219s0001, Araha.10230s0008, Araha.10246s0004, Araha.10415s0003, Araha.1062s0004,
Araha.10683s0005, Araha.11010s0007, Araha.11355s0002, Araha.1138s0005, Araha.1138s0006, Araha.11445s0001, Araha.1159s0009, Araha.11756s0236, Araha.11756s0359, Araha.12200s0003, Araha.12544s0005, Araha.12666s0020, Araha.12686s0001, Araha.12691s0004, Araha.12732s0016, Araha.1276s0002, Araha.12795s0010, Araha.12834s0002, Araha.12834s0003, Araha.12913s0005, Araha.1304s0009, Araha.1304s0010, Araha.1304s0014, Araha.13126s0003, Araha.13184s0003,
Araha.13412s0002, Araha.13488s0001, Araha.1389s0001, Araha.13948s0003, Araha.14015s0001, Araha.1407s0008, Araha.1407s0025, Araha.1407s0032, Araha.1407s0035, Araha.1407s0036, Araha.14249s0001, Araha.14376s0008, Araha.14380s0001, Araha.14770s0001, Araha.14871s0002, Araha.14911s0003, Araha.15034s0001, Araha.1503s0013, Araha.1503s0014, Araha.15091s0004, Araha.15345s0008, Araha.15395s0001, Araha.15627s0016, Araha.15784s0001, Araha.16057s0004,
Araha.1615s0003, Araha.1635s0008, Araha.16361s0003, Araha.1654s0002, Araha.16626s0001, Araha.17006s0011, Araha.17461s0010, Araha.17470s0003, Araha.17470s0004, Araha.17785s0001, Araha.17972s0001, Araha.18319s0003, Araha.18319s0004, Araha.18361s0001, Araha.18435s0001, Araha.18545s0005, Araha.18845s0001, Araha.1906s0002, Araha.1906s0011, Araha.1918s0002, Araha.1918s0012, Araha.1918s0013, Araha.19350s0011, Araha.1947s0007, Araha.19506s0001,
Araha.1971s0007, Araha.2017s0005, Araha.20405s0006, Araha.20533s0001, Araha.20765s0002, Araha.21581s0002, Araha.21908s0003, Araha.21908s0006, Araha.22085s0005, Araha.22879s0001, Araha.2296s0017, Araha.23024s0001, Araha.23250s0002, Araha.23532s0001, Araha.23607s0002, Araha.23607s0003, Araha.24127s0001, Araha.2449s0002, Araha.2459s0002, Araha.24789s0008, Araha.2490s0016, Araha.2490s0017, Araha.2506s0005, Araha.25676s0014, Araha.2597s0018,
Araha.2611s0002, Araha.26183s0001, Araha.2637s0023, Araha.27544s0006, Araha.2763s0001, Araha.2817s0002, Araha.2822s0003, Araha.2878s0018, Araha.29100s0003, Araha.29128s0004, Araha.29206s0001, Araha.29780s0001, Araha.30022s0002, Araha.30022s0003, Araha.3034s0028, Araha.30351s0004, Araha.30457s0001, Araha.30517s0001, Araha.30813s0001, Araha.30867s0002, Araha.30867s0004, Araha.3105s0004, Araha.3105s0047, Araha.3134s0003, Araha.3179s0010,
Araha.31973s0002, Araha.3199s0021, Araha.3226s0002, Araha.32519s0003, Araha.3271s0005, Araha.32978s0001, Araha.33392s0004, Araha.3362s0028, Araha.3362s0032, Araha.33890s0001, Araha.34620s0001, Araha.34912s0002, Araha.35000s0001, Araha.3515s0001, Araha.3550s0001, Araha.3596s0001, Araha.36079s0001, Araha.36352s0004, Araha.36593s0002, Araha.36759s0001, Araha.37005s0001, Araha.37102s0001, Araha.37122s0001, Araha.37254s0001, Araha.37462s0002,
Araha.38299s0002, Araha.3842s0004, Araha.3869s0003, Araha.39200s0005, Araha.39277s0001, Araha.39649s0001, Araha.4027s0008, Araha.4041s0001, Araha.40563s0001, Araha.40655s0001, Araha.41031s0001, Araha.42325s0002, Araha.4235s0003, Araha.4249s0002, Araha.4249s0018, Araha.4285s0006, Araha.43003s0003, Araha.43842s0001, Araha.4425s0008, Araha.4507s0004, Araha.4507s0006, Araha.4531s0020, Araha.47829s0001, Araha.48303s0001, Araha.4830s0002,
Araha.4890s0004, Araha.5002s0002, Araha.5002s0003, Araha.5052s0006, Araha.50740s0001, Araha.50900s0001, Araha.51484s0001, Araha.51704s0004, Araha.53482s0002, Araha.53526s0001, Araha.55507s0002, Araha.5597s0010, Araha.56668s0002, Araha.5910s0001, Araha.6004s0005, Araha.6022s0005, Araha.6040s0005, Araha.6051s0002, Araha.6196s0008, Araha.6410s0001, Araha.6581s0002, Araha.66529s0001, Araha.6655s0001, Araha.66739s0001, Araha.66827s0001,
Araha.6729s0005, Araha.67978s0002, Araha.67978s0003, Araha.6824s0007, Araha.7110s0002, Araha.7223s0007, Araha.7395s0007, Araha.7683s0002, Araha.7834s0008, Araha.7876s0001, Araha.8200s0005, Araha.8490s0005, Araha.8689s0016, Araha.9059s0006, Araha.9346s0001, Araha.9823s0001, Araha.9875s0001, Araha.9960s0002
